# Coenzyme metabolism > pyridoxalphosphate biosynthesis > pyridoxal 5'-phosphate synthase complex

Organism: Brassica oleracea
Source: MapMan bin assignment (PLAZA 5.0)

Coenzyme metabolism > pyridoxalphosphate biosynthesis > pyridoxal 5'-phosphate synthase complex > synthase component (4):
- BolC4t28154H
- BolC3t12614H
- BolC1t04789H
- BolC2t06015H

Coenzyme metabolism > pyridoxalphosphate biosynthesis > pyridoxal 5'-phosphate synthase complex > glutaminase component (2):
- BolC2t07247H
- BolC9t58193H

Identifier: 7.7.1
Parent bin: Coenzyme metabolism > pyridoxalphosphate biosynthesis
Child terms with annotated genes: Coenzyme metabolism > pyridoxalphosphate biosynthesis > pyridoxal 5'-phosphate synthase complex > synthase component (4); Coenzyme metabolism > pyridoxalphosphate biosynthesis > pyridoxal 5'-phosphate synthase complex > glutaminase component (2)
